Isoleucine, leucine, valine biosynthesis in Dichelobacter nodosus VCS1703A

Genome GCF_000015345.1 (Gammaproteobacteria); 2 of 11 orthologous groups present.

- IlvA, Threonine deaminase (COG1171; EC 4.3.1.19): DNO_RS01570 (WP_012030667.1, 331 aa)
  L-threonine = 2-oxobutanoate + NH4(+)
- IlvE, Branched-chain amino acid aminotransferase (COG0115; EC 2.6.1.42): DNO_RS03150 (WP_041729492.1, 595 aa)
  L-leucine + 2-oxoglutarate = 4-methyl-2-oxopentanoate + L-glutamate
Not found in this genome: IlvB (COG0028), IlvH (COG0440), IlvC (COG0059), IlvD (COG0129), LeuA (COG0119), LeuC (COG0065), LeuD (COG0066), AspB (COG0436), TyrB (COG1448)
